Regulation of lipolysis in adipocytes - Pteropus vampyrus (large flying fox)
KEGG pathway pvp04923
Organism: Pteropus vampyrus (large flying fox) (Eukaryotes > Animals > Mammals > Chiroptera)
Derived from the reference map by orthology, which does not show that the pathway is active here.
Class: Organismal Systems > Endocrine system

Lipolysis in adipocytes, the hydrolysis of triacylglycerol (TAG) to release fatty acids (FAs) and glycerol for use by other organs as energy substrates, is a unique function of white adipose tissue. Lipolysis is under tight hormonal control. During fasting, catecholamines, by binding to Gs-coupled-adrenergic receptors (-AR), activate adenylate cyclase (AC) to increase cAMP and activate protein kinase A (PKA). PKA phosphorylates target protein such as hormone-sensitive lipase (HSL) and perilipin 1 (PLIN). PLIN phosphorylation is a key event in the sequential activation of TAG hydrolysis involving adipose triglyceride lipase (ATGL), HSL, and monoglyceride lipase (MGL). During the fed state, insulin, through activation of phosphodiesterase-3B (PDE-3B), inhibits catecholamine-induced lipolysis via the degradation of cAMP.

Interactions and regulation (reference wiring, genes placed by orthology):
Key: -> activation, -| inhibition, => induced expression, =| repressed expression, --- binding, -+- dissociation, ..> indirect effect, -/- lost interaction, ... state change.
Corticosterone => PNPLA2 (indirect effect)
PNPLA2 --- ABHD5
TSHB/CGA -> TSHR
TSHR -> 105296083 [GNAS]
105296083 [GNAS] -> ADCY2 group (ADCY2, ADCY3, ADCY4, ADCY5, ADCY6, ADCY7, ADCY8, ADCY9, 105308299 [ADCY1])
ADCY2 group -> 3',5'-Cyclic AMP
3',5'-Cyclic AMP -> PRKACB/PRKACA
PRKACB/PRKACA -> PLIN1; LIPE (phosphorylation)
L-Adrenaline -> ADRB1/ADRB2/ADRB3
ADRB1/ADRB2/ADRB3 -> 105296083 [GNAS]
L-Noradrenaline -> ADRB1/ADRB2/ADRB3
CIDEC --- PLIN1
NPPA -> NPR1
NPR1 -> 3',5'-Cyclic GMP
3',5'-Cyclic GMP -> PRKG1/PRKG2
PRKG1/PRKG2 -> PLIN1; LIPE (phosphorylation)
INSR -> IRS1/IRS2/IRS4
INSR -> 105297827 [PLA2G16] (indirect effect)
INSR =| PNPLA2 (indirect effect)
105297827 [PLA2G16] -> Arachidonate
IRS1/IRS2/IRS4 -> PIK3CD group (PIK3CD, PIK3CA, PIK3CB, PIK3R2, PIK3R1, 105297140 [PIK3R1_2_3])
PIK3CD group -> AKT3/AKT1/105300159 [AKT] (indirect effect)
AKT3/AKT1/105300159 [AKT] -> PDE3B
Adenosine -> ADORA1
ADORA1 -> GNAI2/GNAI1/GNAI3
GNAI2/GNAI1/GNAI3 -| ADCY2 group
Prostaglandin E2 -> PTGER3
PTGER3 -> GNAI2/GNAI1/GNAI3
NPY -> NPY1R
NPY1R -> GNAI2/GNAI1/GNAI3

Genes:
ADCY5 (105288850): adenylate cyclase type 5 [K08045; EC 4.6.1.1]
PRKACB (105289063): cAMP-dependent protein kinase catalytic subunit beta isoform X1 [K04345; EC 2.7.11.11]
ADCY3 (105289813): adenylate cyclase type 3 [K08043; EC 4.6.1.1]
TSHR (105290108): thyrotropin receptor isoform X1 [K04249]
ABHD5 (105290389): 1-acylglycerol-3-phosphate O-acyltransferase ABHD5 [K13699; EC 2.3.1.51]
ADRB1 (105291472): LOW QUALITY PROTEIN: beta-1 adrenergic receptor [K04141]
ADCY7 (105292087): adenylate cyclase type 7 isoform X1 [K08047; EC 4.6.1.1]
PRKG2 (105292433): cGMP-dependent protein kinase 2 [K19477; EC 2.7.11.12]
PTGS1 (105292679): prostaglandin G/H synthase 1 [K00509; EC 1.14.99.1]
PRKG1 (105293145): cGMP-dependent protein kinase 1 [K07376; EC 2.7.11.12]
NPPA (105294426): natriuretic peptides A [K12334]
NPY1R (105294482): neuropeptide Y receptor type 1 [K04204]
IRS1 (105294748): insulin receptor substrate 1 [K16172]
PTGS2 (105295029): prostaglandin G/H synthase 2 [K11987; EC 1.14.99.1]
GNAI2 (105295155): guanine nucleotide-binding protein G(i) subunit alpha-2 [K04630]
GNAI1 (105295517): guanine nucleotide-binding protein G(i) subunit alpha-1 [K04630]
PTGER3 (105295874): prostaglandin E2 receptor EP3 subtype isoform X1 [K04260]
105296083: neuroendocrine secretory protein 55-like [K04632]
TSHB (105296493): thyrotropin subunit beta [K05251]
PIK3R2 (105296605): phosphatidylinositol 3-kinase regulatory subunit beta [K02649]
ADORA1 (105296923): adenosine receptor A1 [K04265]
CGA (105296996): glycoprotein hormones alpha chain isoform X2 [K08522]
105297140: phosphatidylinositol 3-kinase regulatory subunit gamma isoform X1 [K02649]
GNAI3 (105297202): guanine nucleotide-binding protein G(k) subunit alpha [K04630]
ADCY6 (105297518): adenylate cyclase type 6 isoform X1 [K08046; EC 4.6.1.1]
105297827: HRAS-like suppressor 3 [K16817; EC 3.1.1.32, 3.1.1.4]
AKT3 (105298702): RAC-gamma serine/threonine-protein kinase isoform X1 [K04456; EC 2.7.11.1]
CIDEC (105299046): cell death activator CIDE-3 [K25878]
PIK3R1 (105299371): phosphatidylinositol 3-kinase regulatory subunit alpha isoform X3 [K02649]
ADRB2 (105299422): beta-2 adrenergic receptor isoform X1 [K04142]
ADCY2 (105299581): adenylate cyclase type 2 [K08042; EC 4.6.1.1]
105300159: RAC-beta serine/threonine-protein kinase isoform X2 [K04456; EC 2.7.11.1]
ADRB3 (105300178): beta-3 adrenergic receptor [K04143]
ADCY8 (105301250): adenylate cyclase type 8 [K08048; EC 4.6.1.1]
IRS2 (105301327): insulin receptor substrate 2 isoform X1 [K07187]
PDE3B (105301483): cGMP-inhibited 3',5'-cyclic phosphodiesterase B [K13296; EC 3.1.4.17]
IRS4 (105301581): insulin receptor substrate 4 isoform X1 [K17446]
MGLL (105302819): monoglyceride lipase isoform X1 [K01054; EC 3.1.1.23]
ADCY9 (105303095): adenylate cyclase type 9 [K08049; EC 4.6.1.1]
AKT1 (105303899): RAC-alpha serine/threonine-protein kinase [K04456; EC 2.7.11.1]
PLIN1 (105305186): perilipin-1 [K08768]
PNPLA2 (105305945): patatin-like phospholipase domain-containing protein 2 [K16816; EC 3.1.1.3]
NPR1 (105306167): atrial natriuretic peptide receptor 1 [K12323; EC 4.6.1.2]
AQP7 (105306415): aquaporin-7 isoform X1 [K08771]
PIK3CD (105307215): phosphatidylinositol 4,5-bisphosphate 3-kinase catalytic subunit delta isoform isoform X1 [K00922; EC 2.7.1.153]
LIPE (105307364): hormone-sensitive lipase [K07188; EC 3.1.1.79]
INSR (105307438): insulin receptor [K04527; EC 2.7.10.1]
PIK3CA (105307575): phosphatidylinositol 4,5-bisphosphate 3-kinase catalytic subunit alpha isoform [K00922; EC 2.7.1.153]
105308299: adenylate cyclase type 1-like [K08041; EC 4.6.1.1]
PRKACA (105308501): cAMP-dependent protein kinase catalytic subunit alpha [K04345; EC 2.7.11.11]
PIK3CB (105308956): phosphatidylinositol 4,5-bisphosphate 3-kinase catalytic subunit beta isoform isoform X2 [K00922; EC 2.7.1.153]
ADCY4 (105309400): adenylate cyclase type 4 [K08044; EC 4.6.1.1]
NPY (105311096): pro-neuropeptide Y [K05232]

Compounds on the reference map, across all species:
AMP; Glycerol; Fatty acid; Diacylglycerol; Adenosine; Arachidonate; Triacylglycerol; L-Noradrenaline; 3',5'-Cyclic AMP; Prostaglandin E2; L-Adrenaline; 3',5'-Cyclic GMP; 1-Acylglycerol; Corticosterone

Related pathways:
Glycerolipid metabolism; Arachidonic acid metabolism; cGMP-PKG signaling pathway; cAMP signaling pathway; Insulin signaling pathway
